Organism: Domibacillus aminovorans. Proteins placed by automatic annotation (unreviewed entries).

Sub-pathway: IMP from hypoxanthine
Step 1 of 1: hypoxanthine phosphoribosyltransferase (EC 2.4.2.8). Genes: AWH49_11430 (A0A177L855)
  GMP + diphosphate = guanine + 5-phospho-alpha-D-ribose 1-diphosphate [RHEA:25424]
  IMP + diphosphate = hypoxanthine + 5-phospho-alpha-D-ribose 1-diphosphate [RHEA:17973]

Pathway: IMP biosynthesis via salvage pathway (purine metabolism) in Domibacillus aminovorans.
